EMBL GEMs Janibacter terrae NBRC 107853: Transport
Organism: Janibacter terrae NBRC 107853
61 reactions and 56 genes.
The model file names no subsystems; reactions are grouped by the subsystem or pathway that their identifiers have in BiGG, VMH, KEGG or MetaCyc, so a group may be only a fragment of its pathway.

1. 2 Phosphoglycolate transport inout via proton symport
   H+ [extracellular space] + 2-Phosphoglycolate [extracellular space] <=> 2-Phosphoglycolate [cytosol] + H+ [cytosol]

2. N-Acetyl-D-glucosamine transport via PEP:Pyr PTS
   Phosphoenolpyruvate [cytosol] + N-Acetyl-D-glucosamine [extracellular space] => N-Acetyl-D-glucosamine 6-phosphate [cytosol] + Pyruvate [cytosol]
   Genes: WP_068321589.1 and WP_068321593.1 and WP_082807413.1

3. ACYSBMNt
   Acetyl-cystine-bimane [cytosol] <=> Acetyl-cystine-bimane [extracellular space]

4. L-alanine transport via ABC system
   ATP [cytosol] + H2O [cytosol] + L-Alanine [extracellular space] => ADP [cytosol] + L-Alanine [cytosol] + H+ [cytosol] + Phosphate [cytosol]
   Genes: WP_068323767.1 and WP_068323770.1 and WP_068323774.1 and WP_068324625.1 and WP_068325674.1

5. L asparagine reversible transport via proton symport
   L-Asparagine [extracellular space] + H+ [extracellular space] <=> L-Asparagine [cytosol] + H+ [cytosol]

6. BMNt
   Bimane [cytosol] <=> Bimane [extracellular space]

7. Calcium efflux  via ABC system, EC 3.6.3, 3.6.3.8
   ATP [cytosol] + Calcium [cytosol] + H2O [cytosol] => ADP [cytosol] + H+ [cytosol] + Phosphate [cytosol] + Calcium [extracellular space]
   Genes: WP_082807514.1

8. Cadmium transport out via ABC system, EC 3.6.3.46
   ATP [cytosol] + Cadmium [cytosol] + H2O [cytosol] => ADP [cytosol] + H+ [cytosol] + Phosphate [cytosol] + Cadmium [extracellular space]
   Genes: WP_068327912.1

9. Cadminum transport out via antiport
   Cadmium [cytosol] + H+ [extracellular space] + Potassium [extracellular space] => H+ [cytosol] + Potassium [cytosol] + Cadmium [extracellular space]
   Genes: WP_068330083.1

10. Choline transport via ABC system
   ATP [cytosol] + H2O [cytosol] + Choline [extracellular space] => ADP [cytosol] + Choline [cytosol] + H+ [cytosol] + Phosphate [cytosol]
   Genes: WP_068328971.1 and WP_068328976.1 and WP_068328979.1 and WP_068329414.1

11. Citrate transport in via Zn complex
   Citrate [extracellular space] + H+ [extracellular space] + Zinc [extracellular space] => Citrate [cytosol] + H+ [cytosol] + Zinc [cytosol]

12. Chloride transport via proton antiport (2:1) (periplasm)
   H+ [cytosol] + 2 Chloride [extracellular space] <=> 2 Chloride [cytosol] + H+ [extracellular space]

13. Cobalt (Co+2) transport via diffusion (extracellular to cytoplasm)
   Co2+ [cytosol] <=> Co2+ [extracellular space]
   Genes: WP_068324022.1

14. L-carnitine transport via ABC system
   ATP [cytosol] + H2O [cytosol] + L-Carnitine [extracellular space] => ADP [cytosol] + L-Carnitine [cytosol] + H+ [cytosol] + Phosphate [cytosol]
   Genes: WP_068328971.1 and WP_068328976.1 and WP_068328979.1 and WP_068329414.1

15. D-alanine transport via proton symport
   D-Alanine [extracellular space] + H+ [extracellular space] <=> D-Alanine [cytosol] + H+ [cytosol]
   Genes: WP_068324967.1

16. Dipeptide transport via ABC system  cgly
   ATP [cytosol] + H2O [cytosol] + Cys-Gly [extracellular space] => ADP [cytosol] + Cys-Gly [cytosol] + H+ [cytosol] + Phosphate [cytosol]
   Genes: WP_068325820.1 and WP_068325836.1 and WP_068325837.1 and WP_068329025.1

17. Iron (II) transport via ABC system
   ATP [cytosol] + H2O [cytosol] + Fe2+ [extracellular space] => ADP [cytosol] + Fe2+ [cytosol] + H+ [cytosol] + Phosphate [cytosol]
   Genes: WP_068325068.1

18. Ferric iron uptake, plasma membrane
   Fe3+ [extracellular space] => Fe3+ [cytosol]
   Genes: WP_068326531.1

19. Folate transport via proton simport
   H+ [extracellular space] + Folate [extracellular space] <=> H+ [cytosol] + Folate [cytosol]

20. D-fructose transport via PEP:Pyr PTS
   Phosphoenolpyruvate [cytosol] + D-Fructose [extracellular space] => D-Fructose 1-phosphate [cytosol] + Pyruvate [cytosol]
   Genes: WP_068321585.1 or (WP_068321585.1 and WP_068321593.1) or (WP_068321585.1 and WP_068321589.1 and WP_068321593.1)

21. D galactose transport in via proton symport
   D-Galactose [extracellular space] + H+ [extracellular space] => D-Galactose [cytosol] + H+ [cytosol]
   Genes: WP_068327876.1

22. D-glucosamine transport via PEP:Pyr PTS
   Phosphoenolpyruvate [cytosol] + D-Glucosamine [extracellular space] => D-Glucosamine 6-phosphate [cytosol] + Pyruvate [cytosol]
   Genes: WP_068321589.1 and WP_068321593.1 and WP_082807413.1

23. D-glucose transport via ABC system, EC 3.6.3.17
   ATP [cytosol] + H2O [cytosol] + D-Glucose [extracellular space] => ADP [cytosol] + D-Glucose [cytosol] + H+ [cytosol] + Phosphate [cytosol]
   Genes: WP_068325959.1 and WP_068325960.1 and WP_068325962.1

24. D-gluconate transport via proton symport, reversible
   D-Gluconate [extracellular space] + H+ [extracellular space] <=> D-Gluconate [cytosol] + H+ [cytosol]
   Genes: WP_068326343.1

25. L-glutamine transport via ABC system, EC 3.6.3.21
   ATP [cytosol] + H2O [cytosol] + L-Glutamine [extracellular space] => ADP [cytosol] + L-Glutamine [cytosol] + H+ [cytosol] + Phosphate [cytosol]
   Genes: WP_068323167.1 and WP_068323170.1 and WP_068323173.1 and WP_068323176.1

26. L-glutamate transport via ABC system, EC 3.6.3.21
   ATP [cytosol] + H2O [cytosol] + L-Glutamate [extracellular space] => ADP [cytosol] + L-Glutamate [cytosol] + H+ [cytosol] + Phosphate [cytosol]
   Genes: WP_068323167.1 and WP_068328891.1

27. Glycine betaine transport via ABC system
   ATP [cytosol] + H2O [cytosol] + Glycine betaine [extracellular space] => ADP [cytosol] + Glycine betaine [cytosol] + H+ [cytosol] + Phosphate [cytosol]
   Genes: WP_068328971.1 and WP_068328976.1 and WP_068328979.1 and WP_068329414.1

28. Glycine betaine transport via proton symport, reversible
   Glycine betaine [extracellular space] + H+ [extracellular space] <=> Glycine betaine [cytosol] + H+ [cytosol]
   Genes: WP_082807456.1

29. Hexadecanoate transport via proton symport
   H+ [periplasm] + Hexadecanoate (n-C16:0) [periplasm] => H+ [cytosol] + Hexadecanoate (n-C16:0) [cytosol]
   Genes: WP_068328845.1

30. Mercury transport
   Hg2+ [extracellular space] <=> Hg2+ [cytosol]
   Genes: WP_068322734.1

31. L-isoleucine transport via ABC system
   ATP [cytosol] + H2O [cytosol] + L-Isoleucine [extracellular space] => ADP [cytosol] + H+ [cytosol] + L-Isoleucine [cytosol] + Phosphate [cytosol]
   Genes: WP_068323767.1 and WP_068323770.1 and WP_068323774.1 and WP_068324625.1 and WP_068325674.1

32. L-leucine transport via ABC system
   ATP [cytosol] + H2O [cytosol] + L-Leucine [extracellular space] => ADP [cytosol] + H+ [cytosol] + L-Leucine [cytosol] + Phosphate [cytosol]
   Genes: WP_068323767.1 and WP_068323770.1 and WP_068323774.1 and WP_068324625.1 and WP_068325674.1

33. Maltose transport via ABC system, EC 3.6.3.19
   ATP [cytosol] + H2O [cytosol] + Maltose [extracellular space] => ADP [cytosol] + H+ [cytosol] + Maltose [cytosol] + Phosphate [cytosol]
   Genes: WP_068325959.1 and WP_068325960.1 and WP_068325962.1

34. MALTHPabc
   ATP [cytosol] + H2O [cytosol] + Maltoheptaose [extracellular space] => ADP [cytosol] + H+ [cytosol] + Maltoheptaose [cytosol] + Phosphate [cytosol]
   Genes: WP_068325959.1 and WP_068325960.1 and WP_068325962.1

35. L-methionine transport via ABC system
   ATP [cytosol] + H2O [cytosol] + L-Methionine [extracellular space] => ADP [cytosol] + H+ [cytosol] + L-Methionine [cytosol] + Phosphate [cytosol]
   Genes: WP_068323584.1 and WP_068323585.1 and WP_068323586.1

36. Magnesium transport in/out via permease (no H+)
   Magnesium [extracellular space] => Magnesium [cytosol]
   Genes: WP_068324022.1 or WP_068325720.1 or WP_068327266.1

37. Manganese transport in via proton symport
   H+ [extracellular space] + Mn2+ [extracellular space] => H+ [cytosol] + Mn2+ [cytosol]
   Genes: WP_068325460.1

38. Sodium proton antiporter (H:NA is 2)
   Sodium [cytosol] + 2 H+ [extracellular space] => 2 H+ [cytosol] + Sodium [extracellular space]
   Genes: WP_068324353.1

39. Nitrate transport in via nitrite antiport
   Nitrite [cytosol] + Nitrate [extracellular space] => Nitrate [cytosol] + Nitrite [extracellular space]
   Genes: WP_082807627.1

40. O-antigen unit (O5) translocase
   H+ [periplasm] + Undecaprenyl diphosphate galactose-rhamnose-mannose-abequose-acetyl [cytosol] => H+ [cytosol] + Undecaprenyl diphosphate galactose-rhamnose-mannose-abequose-acetyl [periplasm]

41. O-antigen unit (O5) translocase
   Undecaprenyl diphosphate galactose-rhamnose-mannose-abequose-acetyl [periplasm] => Undecaprenyl diphosphate galactose-rhamnose-mannose-abequose-acetyl [extracellular space]

42. Pdima translocase
   Phthiocerol dimycocerosate A (Mtb) [cytosol] => Phthiocerol dimycocerosate A (Mtb) [extracellular space]

43. L phenylalanine reversible transport via proton symport
   H+ [extracellular space] + L-Phenylalanine [extracellular space] <=> H+ [cytosol] + L-Phenylalanine [cytosol]

44. Phosphate transport via ABC system, EC 3.6.3.27
   ATP [cytosol] + H2O [cytosol] + Phosphate [extracellular space] => ADP [cytosol] + H+ [cytosol] + 2 Phosphate [cytosol]
   Genes: WP_068326964.1

45. L-proline transport via ABC system
   ATP [cytosol] + H2O [cytosol] + L-Proline [extracellular space] => ADP [cytosol] + H+ [cytosol] + Phosphate [cytosol] + L-Proline [cytosol]
   Genes: WP_068328971.1 and WP_068328976.1 and WP_068328979.1 and WP_068329414.1

46. D-ribose transport via ABC system, EC 3.6.3.17
   ATP [cytosol] + H2O [cytosol] + D-Ribose [extracellular space] => ADP [cytosol] + H+ [cytosol] + Phosphate [cytosol] + D-Ribose [cytosol]
   Genes: WP_068325959.1 and WP_068325960.1 and WP_068325962.1

47. SKMt2
   H+ [extracellular space] + Shikimate [extracellular space] <=> H+ [cytosol] + Shikimate [cytosol]
   Genes: WP_082807614.1

48. Sulfate transport in via proton symport
   H+ [extracellular space] + Sulfate [extracellular space] => H+ [cytosol] + Sulfate [cytosol]
   Genes: WP_068328762.1

49. Spermidine transport via ABC system, EC 3.6.3.31
   ATP [cytosol] + H2O [cytosol] + Spermidine [extracellular space] => ADP [cytosol] + H+ [cytosol] + Phosphate [cytosol] + Spermidine [cytosol]

50. Sulfur diffusion
   Sulfur [extracellular space] <=> Sulfur [cytosol]
   Genes: none (spontaneous)

51. Sulfate transport via ABC system, EC 3.6.3.25
   ATP [cytosol] + H2O [cytosol] + Sulfate [extracellular space] => ADP [cytosol] + H+ [cytosol] + Phosphate [cytosol] + Sulfate [cytosol]
   Genes: WP_068327269.1

52. Taurine transport via ABC system, EC 3.6.3.36
   ATP [cytosol] + H2O [cytosol] + Taurine [extracellular space] => ADP [cytosol] + H+ [cytosol] + Phosphate [cytosol] + Taurine [cytosol]

53. Thymidine transport in via proton symport
   H+ [extracellular space] + Thymidine [extracellular space] => H+ [cytosol] + Thymidine [cytosol]

54. L threonine reversible transport via proton symport
   H+ [extracellular space] + L-Threonine [extracellular space] <=> H+ [cytosol] + L-Threonine [cytosol]
   Genes: WP_068326845.1

55. Trehalose  transport via ABC system
   ATP [cytosol] + H2O [cytosol] + Trehalose [extracellular space] => ADP [cytosol] + H+ [cytosol] + Phosphate [cytosol] + Trehalose [cytosol]
   Genes: WP_068325959.1 and WP_068325960.1 and WP_068325962.1

56. Thiosulfate transport via ABC system, EC 3.6.3.25
   ATP [cytosol] + H2O [cytosol] + Thiosulfate [extracellular space] => ADP [cytosol] + H+ [cytosol] + Phosphate [cytosol] + Thiosulfate [cytosol]
   Genes: WP_068327269.1

57. Uracil transport in via proton symport
   H+ [extracellular space] + Uracil [extracellular space] => H+ [cytosol] + Uracil [cytosol]
   Genes: WP_068322962.1 or WP_068322981.1

58. Urate permease
   H+ [extracellular space] + Urate [extracellular space] <=> H+ [cytosol] + Urate [cytosol]

59. L-valine transport via ABC system
   ATP [cytosol] + H2O [cytosol] + L-Valine [extracellular space] => ADP [cytosol] + H+ [cytosol] + Phosphate [cytosol] + L-Valine [cytosol]
   Genes: WP_068323767.1 and WP_068323770.1 and WP_068323774.1 and WP_068324625.1 and WP_068325674.1

60. Copper transport via ABC system, EC 3.6.3.4
   ATP [cytosol] + H2O [cytosol] + Cu2+ [extracellular space] => ADP [cytosol] + Cu2+ [cytosol] + H+ [cytosol] + Phosphate [cytosol]
   Genes: WP_082807451.1

61. Copper export via ATPase, EC 3.6.3.4
   ATP [cytosol] + Cu2+ [cytosol] + H2O [cytosol] => ADP [cytosol] + H+ [cytosol] + Phosphate [cytosol] + Cu2+ [extracellular space]
   Genes: WP_068322391.1 or WP_068327983.1 or WP_082807451.1 or WP_082807719.1